Organism: Marinibacterium profundimaris. Proteins placed by automatic annotation (unreviewed entries).

Sub-pathway: CO(2) and NH(3) from urea (urease route)
Step 1 of 1: urease (EC 3.5.1.5). Genes: ureB (ATO3_23600, A0A225NCC7), ureA (ATO3_23605, A0A225NCD9), ATO3_20220 (A0A225NES4), ureC (ATO3_23580, A0A225NFY9), ureC (ATO3_20215, A0A225NII8)
  urea + 2 H2O + H(+) = hydrogencarbonate + 2 NH4(+) [RHEA:20557]

Pathway: urea degradation (nitrogen metabolism) in Marinibacterium profundimaris.
